# Peptidoglycan biosynthesis - Bdellovibrio reynosensis
KEGG pathway brey00550
Organism: Bdellovibrio reynosensis (Prokaryotes > Bacteria > Bdellovibrionota > Bdellovibrio)
Projected from a reference pathway through KEGG orthologs, so not all of it need apply to this organism.
Only part of this genome's gene assignments is listed here.
Class: Metabolism > Glycan biosynthesis and metabolism

[Reactions]
* UDP-N-acetyl-alpha-D-glucosamine => UDP-N-acetyl-3-(1-carboxyvinyl)-D-glucosamine. Phosphoenolpyruvate + UDP-N-acetyl-alpha-D-glucosamine <=> UDP-N-acetyl-3-(1-carboxyvinyl)-D-glucosamine + Orthophosphate (R00660, EC 2.5.1.7). Catalysed by UDP-N-acetylglucosamine 1-carboxyvinyltransferase: murA (MNR06_11555).
* UDP-N-acetyl-3-(1-carboxyvinyl)-D-glucosamine => UDP-N-acetylmuramate. UDP-N-acetylmuramate + NAD+ <=> UDP-N-acetyl-3-(1-carboxyvinyl)-D-glucosamine + NADH + H+ (R03191, EC 1.3.1.98). Catalysed by UDP-N-acetylmuramate dehydrogenase: murB (MNR06_15050).
* UDP-N-acetylmuramate => UDP-N-acetylmuramoyl-L-alanine. ATP + UDP-N-acetylmuramate + L-Alanine <=> ADP + Orthophosphate + UDP-N-acetylmuramoyl-L-alanine (R03193, EC 6.3.2.8). Catalysed by UDP-N-acetylmuramate--alanine ligase: murC (MNR06_15170).
* UDP-N-acetylmuramoyl-L-alanine => UDP-N-acetylmuramoyl-L-alanyl-D-glutamate. ATP + UDP-N-acetylmuramoyl-L-alanine + D-Glutamate <=> ADP + Orthophosphate + UDP-N-acetylmuramoyl-L-alanyl-D-glutamate (R02783, EC 6.3.2.9). Catalysed by UDP-N-acetylmuramoylalanine--D-glutamate ligase: murD (MNR06_15150).
* UDPMurNAc(oyl-L-Ala-D-gamma-Glu-L-Lys-D-Ala-D-Ala) + di-trans,poly-cis-Undecaprenyl phosphate => MurAc(oyl-L-Ala-D-gamma-Glu-L-Lys-D-Ala-D-Ala)-diphospho-undecaprenol. UDPMurNAc(oyl-L-Ala-D-gamma-Glu-L-Lys-D-Ala-D-Ala) + di-trans,poly-cis-Undecaprenyl phosphate <=> UMP + MurAc(oyl-L-Ala-D-gamma-Glu-L-Lys-D-Ala-D-Ala)-diphospho-undecaprenol (R05629, EC 2.7.8.13). Catalysed by phospho-N-acetylmuramoyl-pentapeptide-transferase: mraY (MNR06_15145).
* MurAc(oyl-L-Ala-D-gamma-Glu-L-Lys-D-Ala-D-Ala)-diphospho-undecaprenol => Undecaprenyl-diphospho-N-acetylmuramoyl-(N-acetylglucosamine)-L-alanyl-gamma-D-glutamyl-L-lysyl-D-alanyl-D-alanine. MurAc(oyl-L-Ala-D-gamma-Glu-L-Lys-D-Ala-D-Ala)-diphospho-undecaprenol + UDP-N-acetyl-alpha-D-glucosamine <=> Undecaprenyl-diphospho-N-acetylmuramoyl-(N-acetylglucosamine)-L-alanyl-gamma-D-glutamyl-L-lysyl-D-alanyl-D-alanine + UDP (R05662, EC 2.4.1.227). Catalysed by UDP-N-acetylglucosamine--N-acetylmuramyl-(pentapeptide) pyrophosphoryl-undecaprenol N-acetylglucosamine transferase: murG (MNR06_15165).
* UDP-N-acetylmuramoyl-L-alanyl-D-glutamate => UDP-N-acetylmuramoyl-L-alanyl-gamma-D-glutamyl-meso-2,6-diaminopimelate. ATP + UDP-N-acetylmuramoyl-L-alanyl-D-glutamate + meso-2,6-Diaminoheptanedioate <=> ADP + Orthophosphate + UDP-N-acetylmuramoyl-L-alanyl-gamma-D-glutamyl-meso-2,6-diaminopimelate (R02788, EC 6.3.2.13). Catalysed by UDP-N-acetylmuramoyl-L-alanyl-D-glutamate--2,6-diaminopimelate ligase: MNR06_15130.
* UDP-N-acetylmuramoyl-L-alanyl-D-glutamyl-6-carboxy-L-lysyl-D-alanyl-D-alanine + di-trans,poly-cis-Undecaprenyl phosphate => Undecaprenyl-diphospho-N-acetylmuramoyl-L-alanyl-D-glutamyl-meso-2,6-diaminopimeloyl-D-alanyl-D-alanine. UDP-N-acetylmuramoyl-L-alanyl-D-glutamyl-6-carboxy-L-lysyl-D-alanyl-D-alanine + di-trans,poly-cis-Undecaprenyl phosphate <=> UMP + Undecaprenyl-diphospho-N-acetylmuramoyl-L-alanyl-D-glutamyl-meso-2,6-diaminopimeloyl-D-alanyl-D-alanine (R05630, EC 2.7.8.13). Catalysed by phospho-N-acetylmuramoyl-pentapeptide-transferase: mraY.
* Undecaprenyl-diphospho-N-acetylmuramoyl-L-alanyl-D-glutamyl-meso-2,6-diaminopimeloyl-D-alanyl-D-alanine => Undecaprenyl-diphospho-N-acetylmuramoyl-(N-acetylglucosamine)-L-alanyl-D-glutamyl-meso-2,6-diaminopimeloyl-D-alanyl-D-alanine. Undecaprenyl-diphospho-N-acetylmuramoyl-L-alanyl-D-glutamyl-meso-2,6-diaminopimeloyl-D-alanyl-D-alanine + UDP-N-acetyl-alpha-D-glucosamine <=> Undecaprenyl-diphospho-N-acetylmuramoyl-(N-acetylglucosamine)-L-alanyl-D-glutamyl-meso-2,6-diaminopimeloyl-D-alanyl-D-alanine + UDP (R05032, EC 2.4.1.227). Catalysed by UDP-N-acetylglucosamine--N-acetylmuramyl-(pentapeptide) pyrophosphoryl-undecaprenol N-acetylglucosamine transferase: murG.
* UDP-N-acetyl-3-(1-carboxyvinyl)-D-glucosamine => UDP-N-acetylmuramate. UDP-N-acetylmuramate + NADP+ <=> UDP-N-acetyl-3-(1-carboxyvinyl)-D-glucosamine + NADPH + H+ (R03192, EC 1.3.1.98). Catalysed by UDP-N-acetylmuramate dehydrogenase: murB.
* D-Alanine <=> D-Alanyl-D-alanine. ATP + 2 D-Alanine <=> ADP + Orthophosphate + D-Alanyl-D-alanine (R01150, EC 6.3.2.4). Catalysed by D-alanine-D-alanine ligase: MNR06_09250.
* trans,trans-Farnesyl diphosphate => di-trans,poly-cis-Undecaprenyl diphosphate. trans,trans-Farnesyl diphosphate + 8 Isopentenyl diphosphate <=> di-trans,poly-cis-Undecaprenyl diphosphate + 8 Diphosphate (R06447, EC 2.5.1.31). Catalysed by undecaprenyl diphosphate synthase: MNR06_12485.
* di-trans,poly-cis-Undecaprenyl diphosphate => di-trans,poly-cis-Undecaprenyl phosphate. di-trans,poly-cis-Undecaprenyl diphosphate + H2O <=> di-trans,poly-cis-Undecaprenyl phosphate + Orthophosphate (R05627, EC 3.6.1.27). Catalysed by undecaprenyl-diphosphatase: MNR06_00710.

[Other genes on the map]
* MNR06_15110: cell division protein [K03587; EC 3.4.16.4]
* ftsW (MNR06_15160): putative lipid II flippase FtsW [K03588; EC 2.4.99.28]
* mtgA (MNR06_16525): monofunctional biosynthetic peptidoglycan transglycosylase [K03814; EC 2.4.99.28]
* MNR06_13690: penicillin-binding protein [K05364]
* MNR06_12640: PBP1A family penicillin-binding protein [K05366; EC 2.4.99.28, 3.4.16.4]
* pbpC (MNR06_10490): penicillin-binding protein 1C [K05367; EC 2.4.99.28]
* mrdA (MNR06_01685): penicillin-binding protein 2 [K05515; EC 3.4.16.4]
* rodA (MNR06_01680): rod shape-determining protein RodA [K05837; EC 2.4.99.28]
* dacB (MNR06_15020): D-alanyl-D-alanine carboxypeptidase/D-alanyl-D-alanine-endopeptidase [K07259; EC 3.4.16.4, 3.4.21.-]
